Scf00002.g429 targets
Utricularia gibba, PlantRegMap

Method: promoter scan with the factor's binding motif, no further support

Genes with the motif in their promoter (227):
ctg11806.g26773, ctg12166.g26808, ctg12188.g26811, ctg12188.g26812, ctg13355.g26917, ctg14955.g27044, ctg15220.g27058, ctg15583.g27079, ctg18373.g27264, ctg21495.g27437, ctg24949.g27581, ctg29223.g27742, ctg31237.g27813, Scf00001.g159, Scf00001.g183, Scf00001.g64, Scf00003.g674, Scf00004.g762, Scf00004.g791, Scf00004.g808, Scf00004.g836, Scf00005.g1018, Scf00006.g1141, Scf00006.g1142, Scf00006.g1198,
Scf00011.g1721, Scf00012.g1821, Scf00012.g1895, Scf00012.g1896, Scf00012.g1897, Scf00013.g2016, Scf00013.g2029, Scf00014.g2143, Scf00015.g2270, Scf00017.g2417, Scf00017.g2455, Scf00019.g2750, Scf00023.g3104, Scf00024.g3169, Scf00025.g3301, Scf00027.g3513, Scf00028.g3547, Scf00028.g3558, Scf00030.g3771, Scf00032.g3952, Scf00032.g3953, Scf00034.g4128, Scf00035.g4201, Scf00036.g4308, Scf00037.g4398,
Scf00038.g4528, Scf00039.g4552, Scf00042.g4825, Scf00042.g4873, Scf00043.g4940, Scf00043.g4958, Scf00044.g4970, Scf00044.g4981, Scf00045.g5063, Scf00045.g5085, Scf00045.g5104, Scf00046.g5121, Scf00046.g5122, Scf00048.g5317, Scf00053.g5704, Scf00056.g5886, Scf00056.g5895, Scf00056.g5896, Scf00056.g5933, Scf00059.g6141, Scf00062.g6312, Scf00062.g6329, Scf00064.g6485, Scf00066.g6528, Scf00066.g6529,
Scf00068.g6698, Scf00068.g6712, Scf00069.g6774, Scf00073.g6939, Scf00075.g7056, Scf00079.g7267, Scf00082.g7459, Scf00084.g7632, Scf00084.g7633, Scf00085.g7660, Scf00091.g7962, Scf00095.g8200, Scf00096.g8234, Scf00096.g8270, Scf00098.g8351, Scf00098.g8389, Scf00104.g8651, Scf00105.g8718, Scf00111.g9029, Scf00121.g9504, Scf00130.g9895, Scf00130.g9896, Scf00134.g10064, Scf00136.g10142, Scf00138.g10200,
Scf00138.g10201, Scf00140.g10299, Scf00146.g10482, Scf00150.g10664, Scf00154.g10796, Scf00157.g10920, Scf00162.g11110, Scf00162.g11139, Scf00164.g11210, Scf00172.g11452, Scf00174.g11527, Scf00183.g11757, Scf00187.g11897, Scf00190.g11978, Scf00192.g12061, Scf00195.g12144, Scf00204.g12471, Scf00205.g12501, Scf00205.g12502, Scf00206.g12557, Scf00207.g12561, Scf00208.g12620, Scf00218.g12955, Scf00218.g12956, Scf00224.g13094,
Scf00228.g13212, Scf00232.g13325, Scf00240.g13552, Scf00243.g13609, Scf00245.g13659, Scf00246.g13690, Scf00260.g14012, Scf00267.g14206, Scf00275.g14406, Scf00276.g14411, Scf00279.g14497, Scf00286.g14670, Scf00288.g14717, Scf00293.g14826, Scf00293.g14827, Scf00295.g14902, Scf00297.g14956, Scf00298.g14975, Scf00301.g15015, Scf00314.g15284, Scf00314.g15286, Scf00318.g15373, Scf00334.g15697, Scf00343.g15883, Scf00343.g15885,
Scf00349.g16004, Scf00350.g16041, Scf00353.g16095, Scf00362.g16292, Scf00368.g16411, Scf00370.g16417, Scf00375.g16510, Scf00375.g16527, Scf00375.g16528, Scf00387.g16762, Scf00392.g16837, Scf00393.g16860, Scf00399.g16983, Scf00400.g16999, Scf00401.g17028, Scf00425.g17446, Scf00432.g17581, Scf00439.g17708, Scf00444.g17780, Scf00447.g17836, Scf00449.g17866, Scf00449.g17867, Scf00451.g17899, Scf00485.g18430, Scf00485.g18431,
Scf00487.g18484, Scf00494.g18587, Scf00499.g18670, Scf00503.g18716, Scf00516.g18908, Scf00521.g18979, Scf00522.g18995, Scf00531.g19081, Scf00541.g19234, Scf00570.g19596, Scf00570.g19600, Scf00574.g19640, Scf00581.g19733, Scf00602.g19976, Scf00608.g20044, Scf00655.g20524, Scf00657.g20538, Scf00665.g20619, Scf00669.g20665, Scf00706.g20994, Scf00706.g20995, Scf00727.g21202, Scf00742.g21335, Scf00763.g21530, Scf00763.g21531,
Scf00767.g21577, Scf00826.g22060, Scf00844.g22190, Scf00914.g22689, Scf00948.g22889, Scf00950.g22902, Scf00953.g22929, Scf00961.g22986, Scf00961.g22987, Scf01063.g23541, Scf01078.g23613, Scf01078.g23614, Scf01150.g23951, Scf01238.g24269, Scf01363.g24624, Scf01392.g24688, Scf01411.g24744, Scf01442.g24831, Scf01508.g24965, Scf01510.g24969, Scf01680.g25224, Scf01705.g25254, Scf01824.g25400, Scf02065.g25610, Scf02781.g26007,
Scf03487.g26231, Scf04247.g26412
